AGORA2 Brevibacterium massiliense 5401308: Purine synthesis
Organism: Brevibacterium massiliense 5401308
11 reactions and 12 genes.

1. adenylsuccinate lyase (ADSL1r), EC 4.3.2.2
   N6-(1,2-Dicarboxyethyl)-AMP ⇌ AMP + Fumarate  (cytosol)
   Genes: 1176165.3.peg.281
   Rhea 16856; KEGG R01083; MetaNetX MNXR95493

2. adenylosuccinate lyase (ADSL2r), EC 4.3.2.2
   (S)-2-[5-Amino-1-(5-phospho-D-ribosyl)imidazole-4-carboxamido]succinate ⇌ 5-Amino-1-(5-Phospho-D-ribosyl)imidazole-4-carboxamide + Fumarate  (cytosol)
   Genes: 1176165.3.peg.281
   MetaNetX MNXR95494

3. Phosphoribosylaminoimidazolecarboxamide Formyltransferase (AICART), EC 2.1.2.3
   10-Formyltetrahydrofolate + 5-Amino-1-(5-Phospho-D-ribosyl)imidazole-4-carboxamide ⇌ 5-Formamido-1-(5-phospho-D-ribosyl)imidazole-4-carboxamide + 5,6,7,8-Tetrahydrofolate  (cytosol)
   Genes: 1176165.3.1679_12.peg
   Rhea 22195; KEGG R04560; MetaNetX MNXR95639

4. IMP Cyclohydrolase (IMPC), EC 2.1.2.3, 3.5.4.10
   Water + IMP ⇌ 5-Formamido-1-(5-phospho-D-ribosyl)imidazole-4-carboxamide  (cytosol)
   Genes: 1176165.3.1679_12.peg
   Rhea 18448; KEGG R01127; MetaNetX MNXR100783

5. Glutamine Phosphoribosyldiphosphate Amidotransferase (GLUPRT), EC 2.4.2.14
   L-glutamine + Water + 5-Phospho-alpha-D-ribose 1-diphosphate → L-glutamate + Diphosphate + 5-Phospho-beta-D-ribosylamine  (cytosol)
   Genes: 1176165.3.1871.peg
   Rhea 14908; KEGG R01072; MetaNetX MNXR100287

6. phosphoribosylglycinamide synthetase (PRAGS), EC 6.3.4.13
   ATP + Glycine + 5-Phospho-beta-D-ribosylamine → ADP + N1-(5-Phospho-D-ribosyl)glycinamide + proton + hydrogenphosphate  (cytosol)
   Genes: 1176165.3.1875.peg
   MetaNetX MNXR69784

7. phosphoribosylglycinamide formyltransferase, irreversible (GARFTi), EC 2.1.2.2
   10-Formyltetrahydrofolate + N1-(5-Phospho-D-ribosyl)glycinamide → N2-Formyl-N1-(5-phospho-D-ribosyl)glycinamide + proton + 5,6,7,8-Tetrahydrofolate  (cytosol)
   Genes: 1176165.3.1680_3.peg
   MetaNetX MNXR2551

8. Phosphoribosylformylglycinamidine Synthase (PRFGS), EC 6.3.5.3
   ATP + N2-Formyl-N1-(5-phospho-D-ribosyl)glycinamide + L-glutamine + Water → ADP + 2-(Formamido)-N1-(5-phospho-D-ribosyl)acetamidine + L-glutamate + proton + hydrogenphosphate  (cytosol)
   Genes: 1176165.3.1877_7.peg or 1176165.3.1878_6.peg or 1176165.3.1883_5.peg
   MetaNetX MNXR103165

9. phosphoribosylaminoimidazole synthase (PRAIS), EC 6.3.3.1
   ATP + 2-(Formamido)-N1-(5-phospho-D-ribosyl)acetamidine → ADP + 5-amino-1-(5-phospho-D-ribosyl)imidazole + 2 proton + hydrogenphosphate  (cytosol)
   Genes: 1176165.3.1870_8.peg
   MetaNetX MNXR103157

10. Phosphoribosylaminoimidazole carboxylase (AIRC4), EC 4.1.1.21
   5-amino-1-(5-phospho-D-ribosyl)imidazole + ATP + Bicarbonate → 5-amino-1-(5-phospho-D-ribosyl)imidazole-4-carboxylate + ADP + proton + hydrogenphosphate  (cytosol)
   Genes: 1176165.3.1639_22.peg or 1176165.3.1640_9.peg
   MetaNetX MNXR79878

11. phosphoribosylaminoimidazolesuccinocarboxamide synthase (PRASCSi), EC 6.3.2.6
   5-amino-1-(5-phospho-D-ribosyl)imidazole-4-carboxylate + L-aspartate + ATP → (S)-2-[5-Amino-1-(5-phospho-D-ribosyl)imidazole-4-carboxamido]succinate + ADP + proton + hydrogenphosphate  (cytosol)
   Genes: 1176165.3.1876_10.peg
   MetaNetX MNXR103158